Organism: Beta vulgaris subsp. vulgaris
Source: MapMan bin assignment (MapMan store resource 534)

Genes assigned to this bin (1):
- bv4_085610_ikwo

MapMan bin: Cell division > cell cycle organisation > metaphase to anaphase transition > Anaphase-Promoting Complex/Cyclosome (APC/C)-dependent ubiquitination > APC/C E3 ubiquitin protein ligase complex > arc lamp subcomplex > component APC6
Identifier: 13.2.4.1.1.2.2
Parent bin: Cell division > cell cycle organisation > metaphase to anaphase transition > Anaphase-Promoting Complex/Cyclosome (APC/C)-dependent ubiquitination > APC/C E3 ubiquitin protein ligase complex > arc lamp subcomplex
